homocysteine and cysteine interconversion in Paragemmobacter aquarius
Subsystem of Gemmobacter-aquarius (paromita98/RECONSTRUCTION-OF-GENOME-SCALE-METABOLIC-MODEL), a genome-scale metabolic model of Paragemmobacter aquarius. It holds 11 reactions and 3 genes.

1. L-cystathionine cysteine-lyase (deaminating; 2-oxobutanoate-forming), EC 4.4.1.1, 4.2.1.15
   H2O + Cystathionine -> NH3 + 2-Oxobutyrate + L-Cysteine  (cytosol)
   Genes: NZ_CP028918_1_2382662_2381643 or NZ_CP028918_1_3195587_3194559

2. L-Cysteine hydrogen-sulfide-lyase (deaminating; pyruvate-forming), EC 4.4.1.1, 4.2.1.15
   H2O + L-Cysteine -> H+ + Pyruvate + NH3 + H2S  (cytosol)
   Genes: NZ_CP028918_1_2382662_2381643 or NZ_CP028918_1_3195587_3194559
   KEGG R00782; MetaNetX MNXR96994

3. L-Cystine L-Cysteine-lyase (deaminating), EC 4.4.1.1, 4.2.1.15
   H2O + L-Cystine <-> Pyruvate + NH3 + Thiocysteine  (cytosol)
   Genes: NZ_CP028918_1_2382662_2381643 or NZ_CP028918_1_3195587_3194559
   KEGG R02408; MetaNetX MNXR96943

4. Selenomethionine methanethiol-lyase (deaminating), EC 4.4.1.11
   H2O + Selenomethionine <-> NH3 + 2-Oxobutyrate + Methaneselenol  (cytosol)
   Genes: NZ_CP028918_1_2382797_2381646 or NZ_CP028918_1_3195587_3194559
   KEGG R04770; MetaNetX MNXR109104

5. Selenocystathionine Lysteine-lyase (deaminating), EC 4.4.1.1, 4.2.1.15
   H2O + Selenocystathionine <-> NH3 + 2-Oxobutyrate + Selenocysteine  (cytosol)
   Genes: NZ_CP028918_1_2382662_2381643 or NZ_CP028918_1_3195587_3194559
   KEGG R04930; MetaNetX MNXR104315

6. Cystathionine L-homocysteine-lyase (deaminating), EC 4.4.1.13, 4.4.1.6, 4.4.1.8
   H2O + Cystathionine -> Pyruvate + NH3 + Homocysteine  (cytosol)

7. Selenocystathionine L-homocysteine-lyase (deaminating), EC 4.4.1.13, 4.4.1.6, 4.4.1.8
   H2O + Selenocystathionine -> Pyruvate + NH3 + Selenohomocysteine  (cytosol)
   KEGG R04941; MetaNetX MNXR104316

8. S-Alkyl-L-cysteine alkylthiol-lyase (deaminating), EC 4.4.1.13, 4.4.1.6, 4.4.1.8
   H2O + H+ + S-Alkyl-L-cysteine -> Pyruvate + NH3 + Alkyl thiol  (cytosol)
   KEGG R02953; MetaNetX MNXR107849

9. RS-CH2-CH(NH3+)COO- thiol-lyase (deaminating), EC 4.4.1.13, 4.4.1.6, 4.4.1.8
   H2O + H+ + S-Aryl-L-cysteine -> Pyruvate + NH3 + RSH  (cytosol)
   KEGG R03528; MetaNetX MNXR108231

10. 2-Aminobut-2-enoate aminohydrolase (spontaneous), EC 4.4.1.2
   H2O + 2-Aminobut-2-enoate -> NH3 + 2-Oxobutyrate  (cytosol)
   Genes: NZ_CP028918_1_2382797_2381646 or NZ_CP028918_1_3195587_3194559
   KEGG R08637; MetaNetX MNXR112157

11. L-cystathionine L-homocysteine-lyase (deaminating; pyruvate-forming), EC 4.4.1.13, 4.4.1.6, 4.4.1.8
   H2O + (2R)-2-azaniumyl-4-{[(2R)-2-azaniumyl-2-carboxylatoethyl]sulfanyl}butanoate -> Pyruvate + NH3 + Homocysteine  (cytosol)